Protein biosynthesis > mRNA quality control
Oryza sativa ssp. indica, MapMan bin assignment (PLAZA 5.0)

Identifier: 17.3
Parent bin: Protein biosynthesis
Child terms with annotated genes: Protein biosynthesis > mRNA quality control > Exon Junction complex (EJC) (16); Protein biosynthesis > mRNA quality control > NMD Nonsense-Mediated Decay (13); Protein biosynthesis > mRNA quality control > NGD No-Go Decay (7)

Protein biosynthesis > mRNA quality control > Exon Junction complex (EJC) (16):
OsR498G0101459700.01, OsR498G0101616500.01, OsR498G0101906700.01, OsR498G0102736700.01, OsR498G0305620700.01, OsR498G0305651800.01, OsR498G0306056800.01, OsR498G0306397400.01, OsR498G0306880600.01, OsR498G0307251300.01, OsR498G0509572300.01, OsR498G0509710100.01, OsR498G0511245800.01, OsR498G0714789300.01, OsR498G0815044300.01, OsR498G1221331700.01

Protein biosynthesis > mRNA quality control > NMD Nonsense-Mediated Decay (13):
OsR498G0611507900.01, OsR498G0510704700.01, OsR498G0714664800.01, OsR498G0102668500.01, OsR498G0203723000.01, OsR498G0204370600.01, OsR498G0306884100.01, OsR498G0205031500.01, OsR498G0307011300.01, OsR498G0815720600.01, OsR498G0407899500.01, OsR498G0408623600.01, OsR498G0714352300.01

Protein biosynthesis > mRNA quality control > NGD No-Go Decay (7):
- OsR498G1221891600.01
- OsR498G0409122300.01
- OsR498G0409426700.01
- OsR498G0917796100.01
- OsR498G0102792600.01
- OsR498G0409205400.01
- OsR498G0100054400.01
